One subsystem of AGORA2 Corynebacterium efficiens YS 314, a genome-scale metabolic model of Corynebacterium efficiens YS 314, version 2.01: 5 reactions and 6 genes.

- L-2-Amino-6-oxopimelate → Water + proton + 2,3,4,5-Tetrahydrodipicolinate in the cytosol. L-2-Amino-6-oxopimelate conversion to 2,3,4,5-Tetrahydrodipicolinate (spontaneous), no gene assigned.
- Water + Succinyl-CoA + 2,3,4,5-Tetrahydrodipicolinate → Coenzyme A + N-Succinyl-2-L-amino-6-oxoheptanedioate in the cytosol. tetrahydrodipicolinate succinylase (EC 2.3.1.117), encoded by CE_RS05890 or CE_RS05900.
- Water + N-Succinyl-LL-2,6-diaminoheptanedioate → LL-2,6-Diaminoheptanedioate + Succinate in the cytosol. succinyl-diaminopimelate desuccinylase (EC 3.5.1.18), encoded by CE_RS05905.
- LL-2,6-Diaminoheptanedioate ⇌ meso-2,6-Diaminoheptanedioate in the cytosol. diaminopimelate epimerase (EC 5.1.1.7), encoded by CE_RS09175.
- meso-2,6-Diaminoheptanedioate + proton → Carbon dioxide + L-lysine in the cytosol. diaminopimelate decarboxylase (EC 4.1.1.20), encoded by CE_RS07115 or CE_RS06420.

Genes: CE_RS07115, CE_RS06420, CE_RS09175, CE_RS05905, CE_RS05890, CE_RS05900

Subsystem: Lysine metabolism